# Cell cycle organisation > germline development > gamete fusion > gamete membrane fusogen (HAP2)

Organism: Saccharum spontaneum
Source: MapMan bin assignment (PLAZA 5.0)

Genes assigned to this bin (2):
- Sspon.02G0036710-1B
- Sspon.02G0036710-2C

Identifier: 13.7.2.1
Parent bin: Cell cycle organisation > germline development > gamete fusion
